Methylglyoxal degradation in Sphaerobolus stellatus SS14

Class: Secondary metabolite metabolism. Proteins placed by automatic annotation (unreviewed entries).

Sub-pathway: (R)-lactate from methylglyoxal
Step 1 of 2: lactoylglutathione lyase (EC 4.4.1.5). Genes: M422DRAFT_32028 (A0A0C9VSC5)
  (R)-S-lactoylglutathione = methylglyoxal + glutathione [RHEA:19069]
Step 2 of 2: hydroxyacylglutathione hydrolase (EC 3.1.2.6). Genes: M422DRAFT_76037 (A0A0C9VJW6)
  an S-(2-hydroxyacyl)glutathione + H2O = a 2-hydroxy carboxylate + glutathione + H(+) [RHEA:21864]
